# Chromatin organisation > DNA methylation > RNA-directed DNA methylation (RdDM) pathway > DNA methylation accessory complex (DDR) > component DRD1

Organism: Solanum tuberosum
Source: MapMan bin assignment (PLAZA 5.0)

Genes assigned to this bin (1):
- LOC102588195 (protein chromatin remodeling 35-like)

Identifier: 12.5.1.14.1
Parent bin: Chromatin organisation > DNA methylation > RNA-directed DNA methylation (RdDM) pathway > DNA methylation accessory complex (DDR)
